Steroid hormone biosynthesis in Podospora anserina (strain S / ATCC MYA-4624 / DSM 980 / FGSC 10383)
Subsystem of Path2Models BMID000000141072, a genome-scale metabolic model of Podospora anserina (strain S / ATCC MYA-4624 / DSM 980 / FGSC 10383). It holds 4 reactions and 1 gene.
The model assigns no subsystems; reactions are grouped by the KEGG pathway of their KEGG reaction, so a group may be only a fragment of its pathway. Arrows are two-way because the pipeline did not curate directions.

reaction | equation | compartment | EC | gene rule | PMID
Estradiol-17beta:NAD+ 17-oxidoreductase | H(+) + NADH(2-) + estrone <-> 17beta-estradiol + NAD(+) | intracellular | 1.1.1.51, 1.1.1.62 | PODANS_6_6580 | -
Estradiol-17beta:NADP+ 17-oxidoreductase | H(+) + estrone + NADPH <-> 17beta-estradiol + NADP(+) | intracellular | 1.1.1.51, 1.1.1.62 | PODANS_6_6580 | -
Estriol:NADP+ 17-oxidoreductase | H(+) + 16alpha-hydroxyestrone + NADPH <-> estriol + NADP(+) | intracellular | 1.1.1.62 | PODANS_6_6580 | -
Estriol:NAD+ 17-oxidoreductase | H(+) + NADH(2-) + 16alpha-hydroxyestrone <-> estriol + NAD(+) | intracellular | 1.1.1.62 | PODANS_6_6580 | -